# Ether lipid metabolism - Ceratosolen solmsi marchali (fig wasp)
KEGG pathway csol00565
Organism: Ceratosolen solmsi marchali (fig wasp) (Eukaryotes > Animals > Insects > Hymenoptera)
The steps and any description are KEGG's general ones. This genome's genes are matched to them by orthology.
Class: Metabolism > Lipid metabolism

## Reactions
  O-1-Alk-1-enyl-2-acyl-sn-glycero-3-phosphoethanolamine => 1-(1-Alkenyl)-sn-glycero-3-phosphoethanolamine. O-1-Alk-1-enyl-2-acyl-sn-glycero-3-phosphoethanolamine + H2O <=> 1-(1-Alkenyl)-sn-glycero-3-phosphoethanolamine + Carboxylate (R07379, EC 3.1.1.4). Catalysed by secretory phospholipase A2: 105362590, GXIVsPLA2 (105366282), 105366675, 105368844; phospholipase B1, membrane-associated: 105368175.
  1-(1-Alkenyl)-sn-glycero-3-phosphoethanolamine => 1-(1-Alkenyl)-sn-glycero-3-phosphate. 1-(1-Alkenyl)-sn-glycero-3-phosphoethanolamine + H2O <=> 1-(1-Alkenyl)-sn-glycero-3-phosphate + Ethanolamine (R07388, EC 3.1.4.39). Catalysed by lysophospholipase D: 105359890.
  O-1-Alk-1-enyl-2-acyl-sn-glycero-3-phosphoethanolamine <=> 1-Alkenyl-2-acylglycerol. O-1-Alk-1-enyl-2-acyl-sn-glycero-3-phosphoethanolamine + CMP <=> 1-Alkenyl-2-acylglycerol + CDP-ethanolamine (R07384, EC 2.7.8.1). Catalysed by ethanolaminephosphotransferase: 105363969; choline/ethanolamine phosphotransferase: bbc (105362583).
  O-1-Alk-1-enyl-2-acyl-sn-glycero-3-phosphoethanolamine => 2-Acyl-1-(1-alkenyl)-sn-glycero-3-phosphate. O-1-Alk-1-enyl-2-acyl-sn-glycero-3-phosphoethanolamine + H2O <=> 2-Acyl-1-(1-alkenyl)-sn-glycero-3-phosphate + Ethanolamine (R07385, EC 3.1.4.4). Catalysed by phospholipase D1/2: Pld (105363898); phospholipase D3/4: 105363587.
  1-Alkyl-2-acetyl-sn-glycerol => 2-Acetyl-1-alkyl-sn-glycero-3-phosphocholine. CDP-choline + 1-Alkyl-2-acetyl-sn-glycerol <=> CMP + 2-Acetyl-1-alkyl-sn-glycero-3-phosphocholine (R04321, EC 2.7.8.2). Catalysed by choline/ethanolamine phosphotransferase: bbc.
  2-Acetyl-1-alkyl-sn-glycero-3-phosphocholine => 1-Organyl-2-lyso-sn-glycero-3-phosphocholine. 2-Acetyl-1-alkyl-sn-glycero-3-phosphocholine + H2O <=> 1-Organyl-2-lyso-sn-glycero-3-phosphocholine + Acetate (R04452, EC 3.1.1.47). Catalysed by platelet-activating factor acetylhydrolase IB subunit alpha: Lis-1 (105366518).
  1-Organyl-2-lyso-sn-glycero-3-phosphocholine => 2-Acetyl-1-alkyl-sn-glycero-3-phosphocholine. Acetyl-CoA + 1-Organyl-2-lyso-sn-glycero-3-phosphocholine <=> CoA + 2-Acetyl-1-alkyl-sn-glycero-3-phosphocholine (R03437, EC 2.3.1.67). Catalysed by lysophosphatidylcholine acyltransferase / lyso-PAF acetyltransferase: LPCAT (105367842).
  1-Organyl-2-lyso-sn-glycero-3-phosphocholine => 1-Radyl-2-acyl-sn-glycero-3-phosphocholine. Acyl-CoA + 1-Organyl-2-lyso-sn-glycero-3-phosphocholine <=> CoA + 1-Radyl-2-acyl-sn-glycero-3-phosphocholine (R03438, EC 2.3.1.23). Catalysed by lysophosphatidylcholine acyltransferase / lyso-PAF acetyltransferase: LPCAT.
  1-Radyl-2-acyl-sn-glycero-3-phosphocholine => 1-Organyl-2-lyso-sn-glycero-3-phosphocholine. 1-Radyl-2-acyl-sn-glycero-3-phosphocholine + H2O <=> 1-Organyl-2-lyso-sn-glycero-3-phosphocholine + Carboxylate (R07387, EC 3.1.1.4). Catalysed by secretory phospholipase A2: 105362590, GXIVsPLA2, 105366675, 105368844; phospholipase B1, membrane-associated: 105368175.
  2-Acyl-1-alkyl-sn-glycero-3-phosphate => 1-Alkyl-2-acylglycerol. 2-Acyl-1-alkyl-sn-glycero-3-phosphate + H2O <=> 1-Alkyl-2-acylglycerol + Orthophosphate (R04162, EC 3.1.3.4). Catalysed by phospholipid phosphatase: 105359059, wun (105362362).
  1-Alkyl-2-acylglycerol => 1-Alkyl-2-acylglycerophosphoethanolamine. CDP-ethanolamine + 1-Alkyl-2-acylglycerol <=> CMP + 1-Alkyl-2-acylglycerophosphoethanolamine (R06364, EC 2.7.8.1). Catalysed by ethanolaminephosphotransferase: 105363969; choline/ethanolamine phosphotransferase: bbc.
  1-Alkyl-2-acylglycerophosphoethanolamine => O-1-Alk-1-enyl-2-acyl-sn-glycero-3-phosphoethanolamine. 1-Alkyl-2-acylglycerophosphoethanolamine + 2 Ferrocytochrome b5 + Oxygen + 2 H+ <=> O-1-Alk-1-enyl-2-acyl-sn-glycero-3-phosphoethanolamine + 2 Ferricytochrome b5 + 2 H2O (R04571, EC 1.14.19.77). Catalysed by plasmanylethanolamine desaturase: Kua (105367375).
  1-Alkyl-2-acylglycerol => 1-Radyl-2-acyl-sn-glycero-3-phosphocholine. 1-Alkyl-2-acylglycerol + CDP-choline <=> 1-Radyl-2-acyl-sn-glycero-3-phosphocholine + CMP (R07389, EC 2.7.8.2). Catalysed by choline/ethanolamine phosphotransferase: bbc.
  Acylglycerone phosphate => O-Alkylglycerone phosphate. Acylglycerone phosphate + Long-chain alcohol <=> O-Alkylglycerone phosphate + Long-chain acid anion (R04311, EC 2.5.1.26). Catalysed by alkyldihydroxyacetonephosphate synthase: Agps (105360849).

## Compounds on the reference map, across all species
sn-Glycero-3-phosphocholine; Plasmenylcholine; sn-Glycero-3-phosphoethanolamine; 2-Acetyl-1-alkyl-sn-glycero-3-phosphate; 1-Alkyl-sn-glycerol; 1-Alkyl-2-acylglycerol; Acylglycerone phosphate; 1-Alkenyl-2-acylglycerol; O-Alkylglycerone phosphate; 1-Alkyl-2-acetyl-sn-glycerol; 1-Alkyl-sn-glycero-3-phosphate; 1-Organyl-2-lyso-sn-glycero-3-phosphocholine; 1-O-Alkyl-2-acetyl-3-acyl-sn-glycerol; 1-Alkyl-2-acylglycerophosphoethanolamine; 1-(1-Alkenyl)-sn-glycero-3-phosphocholine; 2-Acetyl-1-alkyl-sn-glycero-3-phosphocholine; 1-(1-Alkenyl)-sn-glycero-3-phosphoethanolamine; O-1-Alk-1-enyl-2-acyl-sn-glycero-3-phosphoethanolamine; 1-Radyl-2-acyl-sn-glycero-3-phosphocholine; 2-Acyl-1-alkyl-sn-glycero-3-phosphate; 1-(1-Alkenyl)-sn-glycerol; 1-(1-Alkenyl)-sn-glycero-3-phosphate; 2-Acyl-1-(1-alkenyl)-sn-glycero-3-phosphate; Seminolipid; Galactosyl-1-alkyl-2-acylglycerol

## Related pathways
  Glycerophospholipid metabolism
